Glycerolipid metabolism - Lagopus muta (rock ptarmigan)
KEGG pathway lmut00561
Organism: Lagopus muta (rock ptarmigan) (Eukaryotes > Animals > Birds > Galliformes)
Projected from a reference pathway through KEGG orthologs, so not all of it need apply to this organism.
Class: Metabolism > Lipid metabolism

Triacylglycerol biosynthesis (module M00089, complete in this genome):
Step 1: sn-Glycerol 3-phosphate => 1-Acyl-sn-glycerol 3-phosphate. sn-Glycerol 3-phosphate + Acyl-CoA <=> 1-Acyl-sn-glycerol 3-phosphate + CoA (R00851, EC 2.3.1.15). Catalysed by glycerol-3-phosphate O-acyltransferase 1/2: GPAT2 (125685290), GPAM (125693544); glycerol-3-phosphate O-acyltransferase 3/4: GPAT4 (125685288), 125691742, 125692413.
Step 2: 1-Acyl-sn-glycerol 3-phosphate => Phosphatidate. Phosphatidate + CoA <=> 1-Acyl-sn-glycerol 3-phosphate + Acyl-CoA (R02241, EC 2.3.1.51). Catalysed by lysophosphatidate acyltransferase: 125684541, AGPAT2 (125702601), 125703103; lysocardiolipin and lysophospholipid acyltransferase: LCLAT1 (125690116); lysophospholipid acyltransferase 1/2: MBOAT2 (125689038), MBOAT1 (125690842); lysophosphatidic acid acyltransferase / lysophosphatidylinositol acyltransferase: AGPAT4 (125690072), AGPAT3 (125698059); lysophosphatidiate acyltransferase: AGPAT5 (125689591).
Step 3: Phosphatidate => 1,2-Diacyl-sn-glycerol. Phosphatidate + H2O <=> 1,2-Diacyl-sn-glycerol + Orthophosphate (R02239, EC 3.1.3.4). Catalysed by phospholipid phosphatase: PLPP1 (125687323), PLPP3 (125692893); phosphatidate phosphatase LPIN: LPIN1 (125688581), LPIN2 (125690945); diacylglycerol diphosphate phosphatase / phosphatidate phosphatase: PLPP5 (125685151), PLPP4 (125694000).
Step 4: 1,2-Diacyl-sn-glycerol => Triacylglycerol. Triacylglycerol + CoA <=> 1,2-Diacyl-sn-glycerol + Acyl-CoA (R02251, EC 2.3.1.20). Catalysed by diacylglycerol O-acyltransferase 2: DGAT2 (125695710), 125699771.

Acylglycerol degradation (module M00098, complete in this genome):
Step 1: Triacylglycerol => 1,2-Diacyl-sn-glycerol. Triacylglycerol + H2O <=> 1,2-Diacyl-sn-glycerol + Fatty acid (R02250, EC 3.1.1.3). Catalysed by bile salt-stimulated lipase: CEL (125702496); pancreatic triacylglycerol lipase: 125693380; pancreatic lipase-related protein 3: 125693691, 125693692; patatin-like phospholipase domain-containing protein 2: PNPLA2 (125694820), 125701748; hepatic triacylglycerol lipase: LIPC (125698002); endothelial lipase: LIPG (125686953).
Step 2: 1,2-Diacyl-sn-glycerol => 1-Acylglycerol. 1,2-Diacyl-sn-glycerol + H2O <=> 1-Acylglycerol + Fatty acid (R02687, EC 3.1.1.3). Catalysed by bile salt-stimulated lipase: CEL; pancreatic triacylglycerol lipase: 125693380; pancreatic lipase-related protein 3: 125693691, 125693692; patatin-like phospholipase domain-containing protein 2: PNPLA2, 125701748; hepatic triacylglycerol lipase: LIPC; endothelial lipase: LIPG.
Step 3: 1-Acylglycerol => Glycerol. 1-Acylglycerol + H2O <=> Glycerol + Fatty acid (R01351, EC 3.1.1.23). Catalysed by acylglycerol lipase: MGLL (125698941).

Further reactions:
* Glycerol => sn-Glycerol 3-phosphate. ATP + Glycerol <=> ADP + sn-Glycerol 3-phosphate (R00847, EC 2.7.1.30). Catalysed by glycerol kinase: GK (125686063).
* 1-Acylglycerol => 1-Acyl-sn-glycerol 3-phosphate. ATP + 1-Acylglycerol <=> ADP + 1-Acyl-sn-glycerol 3-phosphate (R02757, EC 2.7.1.94). Catalysed by acylglycerol kinase: AGK (125686707).
* 1-Acylglycerol => 1,2-Diacyl-sn-glycerol. Acyl-CoA + 1-Acylglycerol <=> CoA + 1,2-Diacyl-sn-glycerol (R03755, EC 2.3.1.22). Catalysed by 2-acylglycerol O-acyltransferase 2: MOGAT2 (125695776); 2-acylglycerol O-acyltransferase 1: MOGAT1 (125697878); DGAT1/2-independent enzyme synthesizing storage lipids: 125690285, 125690287.
* 1,2-Diacyl-sn-glycerol => Phosphatidate. ATP + 1,2-Diacyl-sn-glycerol <=> ADP + Phosphatidate (R02240, EC 2.7.1.107). Catalysed by diacylglycerol kinase (ATP): DGKA (125685550), DGKI (125686658), DGKQ (125687195), DGKH (125687519), DGKZ (125694588), DGKB (125695743), 125697659, DGKD (125697869), 125699820, DGKE (125702087).
* Digalactosyl-diacylglycerol => 1,2-Diacyl-3-beta-D-galactosyl-sn-glycerol. Digalactosyl-diacylglycerol + H2O <=> 1,2-Diacyl-3-beta-D-galactosyl-sn-glycerol + D-Galactose (R04470, EC 3.2.1.22). Catalysed by alpha-galactosidase: GLA (125699817).
* Triacylglycerol => Fatty acid + 1,2-Diacyl-sn-glycerol. Glycerol + Fatty acid <=> Triacylglycerol (R01350, EC 3.1.1.34). Catalysed by lipoprotein lipase: LPL (125686720).
* 1-Acylglycerol => 1,2-Diacyl-sn-glycerol. 2,3-Dehydroacyl-CoA + 1-Acylglycerol <=> CoA + 1,2-Diacyl-sn-glycerol (R03756, EC 2.3.1.22). Catalysed by 2-acylglycerol O-acyltransferase 2: MOGAT2; 2-acylglycerol O-acyltransferase 1: MOGAT1; DGAT1/2-independent enzyme synthesizing storage lipids: 125690285, 125690287.
* Glycerone => Glycerone phosphate. ATP + Glycerone <=> ADP + Glycerone phosphate (R01011, EC 2.7.1.29). Catalysed by triose/dihydroxyacetone kinase / FAD-AMP lyase (cyclizing): TKFC (125695312).
* Glycerol <=> D-Glyceraldehyde. Glycerol + NAD+ <=> D-Glyceraldehyde + NADH + H+ (R01036, EC 1.1.1.21). Catalysed by aldehyde reductase: 125703061, 125703116, 125703121.
* D-Glyceraldehyde <=> D-Glycerate. D-Glyceraldehyde + NAD+ + H2O <=> D-Glycerate + NADH + H+ (R01752, EC 1.2.1.3). Catalysed by aldehyde dehydrogenase (NAD+): ALDH2 (125701612), ALDH3A2 (125702995); aldehyde dehydrogenase family 9 member A1: ALDH9A1 (125693339); aldehyde dehydrogenase family 7 member A1: ALDH7A1 (125687178).
* D-Glycerate => 2-Phospho-D-glycerate. D-Glycerate + ATP <=> 2-Phospho-D-glycerate + ADP (R08572, EC 2.7.1.165). Catalysed by glycerate 2-kinase: GLYCTK (125698982).
* Glycerol <=> D-Glyceraldehyde. Glycerol + NADP+ <=> D-Glyceraldehyde + NADPH + H+ (R01041, EC 1.1.1.2, 1.1.1.21). Catalysed by alcohol dehydrogenase (NADP+): AKR1A1 (125693288); aldehyde reductase: 125703061, 125703116, 125703121.

Modules complete in this genome:
* Acylglycerol degradation (M00098)
* Triacylglycerol biosynthesis (M00089)
